Carbohydrate-active enzymes of one genome, by CAZy family (locus or protein name [GenBank protein]).
Glycoside Hydrolases (GH) in 33 proteins; GlycosylTransferases (GT) in 59 proteins; Polysaccharide Lyases (PL) in 2 proteins; Carbohydrate Esterases (CE) in 2 proteins; Carbohydrate-Binding Modules (CBM) in 17 proteins

GH2 (1): RCS87_15090 [WMP16691.1]
GH3 (1): RCS87_17325 (NagZ) [WMP17121.1]
GH9 (1): RCS87_00820 [WMP17625.1]
GH9+CBM8 (1): RCS87_10050 [WMP15737.1]
GH13 (1): RCS87_12955 [WMP16296.1]
GH18 (2): RCS87_15505 [WMP16773.1]; RCS87_13150 [WMP16331.1]
GH23 (5): RCS87_07100 [WMP18822.1]; RCS87_14995 [WMP16672.1]; RCS87_11440 [WMP16008.1]; RCS87_16195 [WMP16902.1]; RCS87_18340 [WMP17323.1]
GH23+CBM50 (2): RCS87_14490 [WMP16582.1]; RCS87_10980 [WMP15918.1]
GH23+GH23 (1): RCS87_15160 [WMP16705.1]
GH26 (1): RCS87_09045 [WMP19179.1]
GH26+CBM2 (1): RCS87_12145 [WMP16139.1]
GH57 (1): RCS87_10195 [WMP15766.1]
GH77 (1): RCS87_10190 (MalQ) [WMP15765.1]
GH102 (1): RCS87_12475 [WMP16203.1]
GH103 (4): RCS87_15520 (MltB) (fragment) [WMP16776.1]; RCS87_18475 [WMP17349.1]; RCS87_16840 [WMP17026.1]; RCS87_12765 (MltB) [WMP16259.1]
GH123 (1): RCS87_03485 [WMP18134.1]
GH171 (1): RCS87_12080 [WMP16127.1]
GHnc (3): RCS87_12075 [WMP16126.1]; RCS87_18270 [WMP17309.1]; RCS87_00200 (MltG) [WMP17507.1]
GT1 (4): RCS87_03150 (fragment) [WMP18071.1]; RCS87_03155 (fragment) [WMP18072.1]; RCS87_12275 (PssD) (fragment) [WMP16164.1]; RCS87_12280 (PssE) (fragment) [WMP16165.1]
GT2 (19): RCS87_05810 [WMP18571.1]; RCS87_05840 [WMP18577.1]; RCS87_08190 [WMP19031.1]; RCS87_07390 (MdoH) [WMP18878.1]; RCS87_07465 [WMP18893.1]; RCS87_08785 [WMP19146.1]; RCS87_07495 [WMP18899.1]; RCS87_03180 [WMP18076.1]; RCS87_06520 [WMP18707.1]; RCS87_03175 [WMP19305.1]; RCS87_05800 [WMP18569.1]; RCS87_05860 [WMP18581.1]; RCS87_05805 [WMP18570.1]; RCS87_13370 [WMP16374.1]; RCS87_13375 [WMP16375.1]; RCS87_10730 [WMP15870.1]; RCS87_15095 [WMP16692.1]; RCS87_12285 [WMP16166.1]; RCS87_12650 [WMP16237.1]
GT2+GT2 (1): RCS87_05845 [WMP18578.1]
GT4 (18): RCS87_03465 [WMP18130.1]; RCS87_02550 [WMP17954.1]; RCS87_02580 [WMP17960.1]; RCS87_07490 [WMP18898.1]; RCS87_07485 (fragment) [WMP18897.1]; RCS87_02560 [WMP17956.1]; RCS87_03475 [WMP18132.1]; RCS87_03490 [WMP18135.1]; RCS87_05825 [WMP18574.1]; RCS87_07470 [WMP18894.1]; RCS87_07460 [WMP18892.1]; RCS87_16035 [WMP16872.1]; RCS87_10355 [WMP15797.1]; RCS87_13110 [WMP16323.1]; RCS87_10345 [WMP15795.1]; RCS87_01670 [WMP17788.1]; RCS87_12265 [WMP16162.1]; RCS87_15940 [WMP16856.1]
GT5 (1): RCS87_10180 (GlgA) [WMP15763.1]
GT9 (3): RCS87_05815 [WMP18572.1]; RCS87_10080 (WaaC) [WMP15743.1]; RCS87_11455 (WaaF) [WMP16011.1]
GT19 (1): RCS87_04410 (LpxB) [WMP18305.1]
GT26 (1): RCS87_13155 [WMP16332.1]
GT28 (1): RCS87_05570 (MurG) [WMP18525.1]
GT30 (1): RCS87_13720 (WaaA) [WMP16440.1]
GT35 (1): RCS87_10175 [WMP15762.1]
GT51 (5): RCS87_04090 (PbpC) [WMP18246.1]; RCS87_13945 (MrcB) [WMP16482.1]; RCS87_14530 (PbpC) [WMP16589.1]; RCS87_15140 [WMP16701.1]; RCS87_16755 (MtgA) [WMP17009.1]
GT84+GH189+GH94 (1): RCS87_04355 [WMP18294.1]
GT119 (2): RCS87_05575 (FtsW) [WMP18526.1]; RCS87_12760 (RodA) [WMP16258.1]
PL1 (1): RCS87_16040 (fragment) [WMP16873.1]
PL14 (1): RCS87_03905 [WMP18213.1]
CE4 (1): RCS87_07255 (PuuE) [WMP18853.1]
CE11 (1): RCS87_05540 (LpxC) [WMP18519.1]
CBM9 (2): RCS87_04395 [WMP18302.1]; RCS87_00795 [WMP17620.1]
CBM48+GH13 (2): RCS87_05135 (GlgX) [WMP18444.1]; RCS87_10185 (GlgB) [WMP15764.1]
CBM50 (7): RCS87_06815 [WMP18765.1]; RCS87_02270 [WMP17903.1]; RCS87_10540 [WMP15834.1]; RCS87_01780 (LysM) [WMP17810.1]; RCS87_10260 [WMP15778.1]; RCS87_13540 [WMP16405.1]; RCS87_10895 [WMP15902.1]
CBM50+CBM50 (1): RCS87_08305 [WMP19053.1]
CBM63 (1): RCS87_09095 [WMP19188.1]

The entry described above is Thiothrix lacustris WS.